Fatty acid beta-oxidation in Agrobacterium tumefaciens str. B6

Class: Lipid metabolism. Proteins placed by automatic annotation (unreviewed entries).

Member: 3-hydroxyacyl-CoA dehydrogenase (EC 1.1.1.35). Genes: AGR4A_Cc40038 (A0A822V187)
  a (3S)-3-hydroxyacyl-CoA + NAD(+) = a 3-oxoacyl-CoA + NADH + H(+) [RHEA:22432]
